AGORA2 Kocuria rhizophila P7 4: Xenobiotics metabolism
Organism: Kocuria rhizophila P7 4
23 reactions and 19 genes.
Reactions are grouped by the subsystem they have in other AGORA2 strains.

reaction | equation | compartment | EC | gene rule | PMID
Acetophenone: carbon-dioxide ligase | Acetylbenzene + CO2 ⇌ Benzoyl acetate + H+ | cytoplasm | - | WP_029603299.1 | -
alcophosphamide:NAD+ oxidoreductase | Aldophosphamide + H+ + NADH ⇌ Alcophosphamide + NAD+ | cytoplasm | - | GGK_RS0108885 or WP_019309812.1 or WP_019309188.1 or GGK_RS0105100 | -
2-carboxybenzaldehyde dehydrogenase | H2O + NAD+ + o-Formylbenzoic acid ⇌ 2 H+ + NADH + Phthalate | cytoplasm | - | GGK_RS0104025 or WP_050899432.1 | -
Cyclohexylamine:oxygen oxidoreductase (deaminating) | Cyclohexylamine + H2O + O2 → Cyclohexanone + Hydrogen peroxide + Ammonium | cytoplasm | - | GGK_RS0108165 | -
Acetyl-CoA:chloramphenicol O3-acetyltransferase | Acetyl-CoA + Chloramphenicol ⇌ Chloramphenicol 3-acetate + CoA | cytoplasm | - | GGK_RS0106150 or WP_019310084.1 | -
cis-3-Chloro-2-propene-1-ol:NAD+ oxidoreductase | cis-3-Chloro-2-propene-1-ol + NAD+ ⇌ cis-3-Chloroallyl aldehyde + H+ + NADH | cytoplasm | - | WP_019309812.1 or GGK_RS0108885 or GGK_RS0105100 or WP_019309188.1 | -
Dichloromethane chloride-lyase (chloride-hydrolysing) | Dichloromethane + H2O ⇌ 2 Hydrochloric Acid + formaldehyde | cytoplasm | - | GGK_RS0111070 or GGK_RS0106230 | -
formaldehyde:NAD+ oxidoreductase (mycothiol-formylating) | formaldehyde + Mycothiol + NAD+ ⇌ H+ + NADH + S-Formylmycothiol | cytoplasm | - | GGK_RS0104025 or WP_050899432.1 | -
2,3-dihydroxybenzenesulfonate 2,3-dioxygenase | 2,3-Dihydroxybenzenesulfonate + H2O + O2 → 2-Hydroxymuconate + 3 H+ + Sulfite | cytoplasm | - | GGK_RS0111830 | -
5-deoxy-5-fluorocytidine aminohydrolase | 5-Deoxy-5-fluorocytidine + H2O + H+ ⇌ 5-Deoxy-5-fluorouridine + Ammonium | cytoplasm | - | GGK_RS0106830 | -
2,6-dioxo-6-phenylhexanoate:NADP+ delta2-oxidoreductase | 2,6-Dioxo-6-phenylhexanoate + NADP+ ⇌ 2,6-Dioxo-6-phenylhexa-3-enoate + H+ + NADPH | cytoplasm | - | GGK_RS0110760 | -
5-fluorouridine monophosphate:diphosphate phospho-alpha-D-ribosyl-transferase | 5-Fluorouracil + H+ + 5-Phospho-alpha-D-ribose 1-diphosphate ⇌ 5-Fluorouridine monophosphate + Diphosphate | cytoplasm | - | WP_019310022.1 or GGK_RS0105820 | -
Trichloroethanol:NAD+ Oxidoreductase | Chloral Hydrate + H+ + NADH → Trichloroethanol + H2O + NAD+ | cytoplasm | 1.1.1.1 | GGK_RS0108885 or WP_019309812.1 or GGK_RS0105100 or WP_019309188.1 | -
4-Hydroxymethylsalicylaldehyde: NAD+ Oxidoreductase | 2-Hydroxy-4-hydroxymethyl-benzaldehyde + H2O + NAD+ ⇌ 4-Hydroxymethylsalicylate + 2 H+ + NADH | cytoplasm | - | GGK_RS0104025 or WP_050899432.1 | -
1-Hydroxy-2-naphthaldehyde: NAD+ Oxidoreductase | 1-Hydroxy-2-naphthaldehyde + H2O + NAD+ ⇌ 1-Hydroxy-2-naphthoate + 2 H+ + NADH | cytoplasm | - | GGK_RS0104025 or WP_050899432.1 | -
4-hydroxy-5-phenyltetrahydro-1,3-oxazin-2-one:NAD+ oxidoreductase | 4-Hydroxy-5-phenyltetrahydro-1,3-oxazin-2-one + NAD+ ⇌ 5-Phenyl-1,3-oxazinane-2,4-dione + H+ + NADH | cytoplasm | - | WP_019309812.1 or GGK_RS0108885 or GGK_RS0105100 or WP_019309188.1 | -
ATP:5-methyldeoxycytidine-5-phosphate phosphotransferase | ATP + Deoxy-5-methylcytidylate ⇌ 5-Methyldeoxycytidine diphosphate + ADP | cytoplasm | - | pyrH [WP_029603509.1] | -
3-Methylsalicylaldehyde: NAD+ Oxidoreductase | H2O + 2-Hydroxy-3-methylbenzaldehyde + NAD+ ⇌ 3-Methylsalicylate + 2 H+ + NADH | cytoplasm | - | WP_050899432.1 or GGK_RS0104025 | -
1-Naphthaldehyde: NAD+ Oxidoreductase | 1-Naphthaldehyde + H2O + NAD+ ⇌ alpha-Naphthoic acid + 2 H+ + NADH | cytoplasm | - | WP_050899432.1 or GGK_RS0104025 | -
2-Naphthaldehyde: NAD+ Oxidoreductase | 2-Naphthaldehyde + H2O + NAD+ ⇌ beta-Naphthoic acid + 2 H+ + NADH | cytoplasm | - | WP_050899432.1 or GGK_RS0104025 | -
2-phenyl-1,3-propanediol monocarbamate:NAD+ oxidoreductase | 2-Phenyl-1,3-propanediol monocarbamate + NAD+ ⇌ 3-Carbamoyl-2-phenylpropionaldehyde + H+ + NADH | cytoplasm | - | WP_019309188.1 or GGK_RS0105100 or GGK_RS0108885 or WP_019309812.1 | -
trans-3-Chloro-2-propene-1-ol:NAD+ oxidoreductase | NAD+ + trans-3-Chloro-2-propene-1-ol ⇌ H+ + NADH + trans-3-Chloroallyl aldehyde | cytoplasm | - | GGK_RS0105100 or WP_019309188.1 or WP_019309812.1 or GGK_RS0108885 | -
6-thioinosine 5-monophosphate:NAD+ oxidoreductase | 6-Thioinosine 5-monophosphate + H2O + NAD+ ⇌ 6-Thioxanthine 5-monophosphate + H+ + NADH | cytoplasm | - | WP_035885106.1 | -